# Serotonergic synapse - Talpa occidentalis (Iberian mole)
KEGG pathway tod04726
Organism: Talpa occidentalis (Iberian mole) (Eukaryotes > Animals > Mammals > Eulipotyphla)
Genes are placed on KEGG's reference pathway by orthology. The organism may not use every step.
Class: Organismal Systems > Nervous system

Interactions and regulation (reference wiring, genes placed by orthology)
  Key: -> activation, -| inhibition, => induced expression, =| repressed expression, --- binding, -+- dissociation, ..> indirect effect, -/- lost interaction, ... state change.
  Calcium cation -> TRPC1
  Serotonin -> HTR2C/HTR2B/HTR2A
  HTR2C/HTR2B/HTR2A -> 119232758 [GNAQ]
  119232758 [GNAQ] -> PLCB4 group (PLCB4, PLCB1, PLCB2, PLCB3)
  PLCB4 group -> D-myo-Inositol 1,4,5-trisphosphate
  D-myo-Inositol 1,4,5-trisphosphate -> ITPR1/ITPR2/ITPR3
  Serotonin -> HTR3A group (HTR3A, HTR3B, HTR3C, HTR3D, 119256772 [HTR3], 119256773 [HTR3]); HTR4/HTR6/HTR7; HTR1D group (HTR1D, HTR1B, HTR1E, HTR1F, HTR1A, 119230301 [HTR1]); HTR5A/119254732 [HTR5]
  HTR2C/HTR2B/HTR2A -> CACNA1C group (CACNA1C, CACNA1D, CACNA1F, CACNA1S)
  119232758 [GNAQ] -> PLA2G4D group (PLA2G4D, PLA2G4F, PLA2G4B, PLA2G4E, PLA2G4A)
  HTR5A/119254732 [HTR5] -> GNAI3 group (GNAI3, GNAI1, GNAI2, GNAO1, GNB1, GNB2, GNB3, GNB4, GNB5, GNG2, GNG3, GNG4, GNG5, GNG7, GNG8, GNG10, GNG11, GNG12, GNG14, GNGT1, GNGT2, 119238256 [GNG10])
  GNAI3 group -> PLCB4 group; KCNJ3 group (KCNJ3, KCNJ6, KCNJ9, KCNJ5)
  GNAI3 group -| CACNA1A/CACNA1B; ADCY5
  HTR1D group -> GNAI3 group
  HTR4/HTR6/HTR7 -> 119236959 [GNAS]/119236970 [GNAS]
  119236959 [GNAS]/119236970 [GNAS] -> ADCY5
  Diacylglycerol -> PRKCA/PRKCB/PRKCG
  Calcium cation -> PRKCA/PRKCB/PRKCG
  PTGS1/PTGS2 -| ADCY5 (indirect effect)
  PRKCA/PRKCB/PRKCG -| CASP3
  Calcium cation -> HRAS/KRAS/NRAS; DUSP1 (indirect effect)
  DUSP1 -| MAPK1/MAPK3 (dephosphorylation)
  MAPK1/MAPK3 -> PRKCA/PRKCB/PRKCG
  HRAS/KRAS/NRAS -> ARAF/BRAF/RAF1
  ARAF/BRAF/RAF1 -> MAP2K1
  MAP2K1 -> MAPK1/MAPK3 (phosphorylation)
  RAPGEF3 -> 3',5'-Cyclic AMP
  3',5'-Cyclic AMP -> PRKACB/PRKACA

Genes
  MAOB (119246212): amine oxidase [flavin-containing] B [K00274; EC 1.4.3.4]
  119246213: amine oxidase [flavin-containing] A [K00274; EC 1.4.3.4]
  119231062: polyunsaturated fatty acid (12S)/(13S)-lipoxygenase, epidermal-type-like [K00458; EC 1.13.11.31]
  119232717: polyunsaturated fatty acid lipoxygenase ALOX12 isoform X1 [K00458; EC 1.13.11.31]
  119232067: polyunsaturated fatty acid lipoxygenase ALOX15-like [K00460; EC 1.13.11.33]
  ALOX5 (119234526): polyunsaturated fatty acid 5-lipoxygenase [K00461; EC 1.13.11.34]
  TPH2 (119248285): tryptophan 5-hydroxylase 2 [K00502; EC 1.14.16.4]
  TPH1 (119254591): tryptophan 5-hydroxylase 1 [K00502; EC 1.14.16.4]
  PTGS1 (119231807): prostaglandin G/H synthase 1 [K00509; EC 1.14.99.1]
  DDC (119231703): LOW QUALITY PROTEIN: aromatic-L-amino-acid decarboxylase [K01593; EC 4.1.1.28, 4.1.1.105]
  CASP3 (119257947): caspase-3 [K02187; EC 3.4.22.56]
  PRKCA (119231758): protein kinase C alpha type [K02677; EC 2.7.11.13]
  HRAS (119249824): GTPase HRas isoform X1 [K02833]
  119230301: 5-hydroxytryptamine receptor 1 [K04153]
  HTR1D (119235420): 5-hydroxytryptamine receptor 1 [K04153]
  HTR1B (119252634): 5-hydroxytryptamine receptor 1 [K04153]
  HTR1E (119252669): 5-hydroxytryptamine receptor 1 [K04153]
  HTR1F (119256876): 5-hydroxytryptamine receptor 1 [K04153]
  HTR1A (119260980): 5-hydroxytryptamine receptor 1 [K04153]
  HTR2C (119246566): 5-hydroxytryptamine receptor 2 [K04157]
  HTR2B (119256294): 5-hydroxytryptamine receptor 2 [K04157]
  HTR2A (119259781): 5-hydroxytryptamine receptor 2 [K04157]
  HTR4 (119242702): 5-hydroxytryptamine receptor 4 [K04160]
  HTR5A (119249183): 5-hydroxytryptamine receptor 5 [K04161]
  119254732: 5-hydroxytryptamine receptor 5 [K04161]
  HTR6 (119237031): 5-hydroxytryptamine receptor 6 [K04162]
  HTR7 (119234012): 5-hydroxytryptamine receptor 7 [K04163]
  CACNA1A (119241018): voltage-dependent P/Q-type calcium channel subunit alpha-1A isoform X2 [K04344]
  PRKACB (119236720): cAMP-dependent protein kinase catalytic subunit beta isoform X2 [K04345; EC 2.7.11.11]
  PRKACA (119241031): cAMP-dependent protein kinase catalytic subunit alpha isoform X1 [K04345; EC 2.7.11.11]
  GNG12 (119236596): guanine nucleotide-binding protein G(I)/G(S)/G(O) subunit gamma-12 [K04347]
  GNG14 (119240995): putative guanine nucleotide-binding protein G(I)/G(S)/G(O) subunit gamma-14 [K04347]
  BRAF (119247810): serine/threonine-protein kinase B-raf isoform X1 [K04365; EC 2.7.11.1]
  RAF1 (119255730): RAF proto-oncogene serine/threonine-protein kinase isoform X1 [K04366; EC 2.7.11.1]
  MAP2K1 (119238768): dual specificity mitogen-activated protein kinase kinase 1 isoform X1 [K04368; EC 2.7.12.2]
  MAPK1 (119234388): mitogen-activated protein kinase 1 [K04371; EC 2.7.11.24]
  MAPK3 (119241775): LOW QUALITY PROTEIN: mitogen-activated protein kinase 3 [K04371; EC 2.7.11.24]
  APP (119257256): amyloid-beta precursor protein isoform X1 [K04520]
  GNAO1 (119249230): guanine nucleotide-binding protein G(o) subunit alpha isoform X1 [K04534]
  GNB1 (119235240): guanine nucleotide-binding protein G(I)/G(S)/G(T) subunit beta-1 [K04536]
  GNB2 (119241578): guanine nucleotide-binding protein G(I)/G(S)/G(T) subunit beta-2 [K04537]
  GNB4 (119257308): guanine nucleotide-binding protein subunit beta-4 [K04538]
  GNB5 (119238634): guanine nucleotide-binding protein subunit beta-5 isoform X1 [K04539]
  GNG3 (119250114): guanine nucleotide-binding protein G(I)/G(S)/G(O) subunit gamma-3 [K04540]
  GNG4 (119245241): guanine nucleotide-binding protein G(I)/G(S)/G(O) subunit gamma-4 [K04541]
  GNG5 (119236993): guanine nucleotide-binding protein G(I)/G(S)/G(O) subunit gamma-5 [K04542]
  GNG7 (119240544): guanine nucleotide-binding protein G(I)/G(S)/G(O) subunit gamma-7 [K04543]
  GNG8 (119250456): guanine nucleotide-binding protein G(I)/G(S)/G(O) subunit gamma-8 isoform X1 [K04544]
  GNG10 (119230380): guanine nucleotide-binding protein G(I)/G(S)/G(O) subunit gamma-10 [K04545]
  119238256: guanine nucleotide-binding protein G(I)/G(S)/G(O) subunit gamma-10-like [K04545]
  GNG11 (119242272): guanine nucleotide-binding protein G(I)/G(S)/G(O) subunit gamma-11 [K04546]
  GNGT1 (119242246): guanine nucleotide-binding protein G(T) subunit gamma-T1 isoform X2 [K04548]
  GNGT2 (119231337): guanine nucleotide-binding protein G(I)/G(S)/G(O) subunit gamma-T2 [K04549]
  GNAI3 (119235137): guanine nucleotide-binding protein G(i) subunit alpha-3 [K04630]
  GNAI1 (119244853): guanine nucleotide-binding protein G(i) subunit alpha-1 isoform X1 [K04630]
  GNAI2 (119260497): guanine nucleotide-binding protein G(i) subunit alpha-2 [K04630]
  119236959: LOW QUALITY PROTEIN: guanine nucleotide-binding protein G(s) subunit alpha isoforms XLas-like [K04632]
  119236970: neuroendocrine secretory protein 55-like [K04632]
  119232758: guanine nucleotide-binding protein G(q) subunit alpha [K04634]
  HTR3A (119239872): 5-hydroxytryptamine receptor 3A [K04819]
  HTR3B (119240377): 5-hydroxytryptamine receptor 3B [K04819]
  HTR3C (119256771): 5-hydroxytryptamine receptor 3C [K04819]
  119256772: 5-hydroxytryptamine receptor 3C-like [K04819]
  119256773: 5-hydroxytryptamine receptor 3E-like isoform X1 [K04819]
  HTR3D (119258067): LOW QUALITY PROTEIN: 5-hydroxytryptamine receptor 3D [K04819]
  CACNA1B (119230884): LOW QUALITY PROTEIN: voltage-dependent N-type calcium channel subunit alpha-1B [K04849]
  CACNA1C (119247058): voltage-dependent L-type calcium channel subunit alpha-1C isoform X1 [K04850]
  CACNA1D (119237589): voltage-dependent L-type calcium channel subunit alpha-1D isoform X1 [K04851]
  CACNA1F (119246715): voltage-dependent L-type calcium channel subunit alpha-1F isoform X1 [K04853]
  CACNA1S (119234060): voltage-dependent L-type calcium channel subunit alpha-1S [K04857]
  KCND2 (119246023): potassium voltage-gated channel subfamily D member 2 [K04892]
  KCNN2 (119243580): small conductance calcium-activated potassium channel protein 2 [K04943]
  ITPR1 (119255045): inositol 1,4,5-trisphosphate receptor type 1 [K04958]
  ITPR2 (119247621): inositol 1,4,5-trisphosphate receptor type 2 isoform X1 [K04959]
  ITPR3 (119252349): inositol 1,4,5-trisphosphate receptor type 3 isoform X1 [K04960]
  TRPC1 (119257698): short transient receptor potential channel 1 isoform X1 [K04964]
  KCNJ3 (119254758): G protein-activated inward rectifier potassium channel 1 isoform X1 [K04997]
  KCNJ5 (119240842): G protein-activated inward rectifier potassium channel 4 [K04999]
  KCNJ6 (119257080): G protein-activated inward rectifier potassium channel 2 [K05000]
  KCNJ9 (119242297): G protein-activated inward rectifier potassium channel 3 [K05002]
  119231464: sodium-dependent serotonin transporter-like [K05037]
  SLC6A4 (119231903): sodium-dependent serotonin transporter [K05037]
  GABRB2 (119236448): gamma-aminobutyric acid receptor subunit beta-2 isoform X1 [K05181]
  GABRB3 (119244368): gamma-aminobutyric acid receptor subunit beta-3 isoform X1 [K05181]
  GABRB1 (119261325): gamma-aminobutyric acid receptor subunit beta-1 [K05181]
  PLCB4 (119232648): 1-phosphatidylinositol 4,5-bisphosphate phosphodiesterase beta-4 [K05858; EC 3.1.4.11]
  PLCB1 (119232657): 1-phosphatidylinositol 4,5-bisphosphate phosphodiesterase beta-1 isoform X6 [K05858; EC 3.1.4.11]
  PLCB2 (119238483): 1-phosphatidylinositol 4,5-bisphosphate phosphodiesterase beta-2 [K05858; EC 3.1.4.11]
  PLCB3 (119250024): 1-phosphatidylinositol 4,5-bisphosphate phosphodiesterase beta-3 [K05858; EC 3.1.4.11]
  119234464: cytochrome P450 2C15-like isoform X4 [K07413; EC 1.14.14.1]
  119234519: cytochrome P450 2C9-like isoform X1 [K07413; EC 1.14.14.1]
  119247190: cytochrome P450 2D17-like [K07414; EC 1.14.14.1]
  119247197: cytochrome P450 2D14 [K07414; EC 1.14.14.1]
  119236796: cytochrome P450 2J2-like [K07418; EC 1.14.14.1, 1.14.14.73, 1.14.14.74, 1.14.14.75]
  119236797: cytochrome P450 2J2-like [K07418; EC 1.14.14.1, 1.14.14.73, 1.14.14.74, 1.14.14.75]
  119237233: cytochrome P450 4X1 isoform X1 [K07428; EC 1.14.14.1]
  GNB3 (119247771): guanine nucleotide-binding protein G(I)/G(S)/G(T) subunit beta-3 [K07825]
  GNG2 (119239088): guanine nucleotide-binding protein G(I)/G(S)/G(O) subunit gamma-2 [K07826]
  KRAS (119247626): GTPase KRas isoform X1 [K07827]
  NRAS (119236713): GTPase NRas [K07828]
  RAPGEF3 (119247598): Rap guanine nucleotide exchange factor 3 [K08014]
  ALOX12B (119232331): arachidonate 12-lipoxygenase (R-type) [K08021; EC 1.13.11.-]
  119231205: polyunsaturated fatty acid lipoxygenase ALOX15B-like isoform X1 [K08022; EC 1.13.11.33, 1.13.11.-]
  119232330: polyunsaturated fatty acid lipoxygenase ALOX15B-like isoform X1 [K08022; EC 1.13.11.33, 1.13.11.-]
  ADCY5 (119257456): adenylate cyclase type 5 [K08045; EC 4.6.1.1]
  SLC18A1 (119233542): chromaffin granule amine transporter [K08155]
  SLC18A2 (119233869): synaptic vesicular amine transporter [K08155]
  ARAF (119246187): serine/threonine-protein kinase A-Raf [K08845; EC 2.7.11.1]
  PTGS2 (119241194): prostaglandin G/H synthase 2 [K11987; EC 1.14.99.1]
  PLA2G4D (119237913): cytosolic phospholipase A2 delta [K16342; EC 3.1.1.4]
  PLA2G4F (119237914): cytosolic phospholipase A2 zeta [K16342; EC 3.1.1.4]
  PLA2G4B (119238524): cytosolic phospholipase A2 beta isoform X1 [K16342; EC 3.1.1.4]
  PLA2G4E (119239548): cytosolic phospholipase A2 epsilon [K16342; EC 3.1.1.4]
  PLA2G4A (119241195): cytosolic phospholipase A2 [K16342; EC 3.1.1.4]
  PRKCB (119241818): protein kinase C beta type isoform X2 [K19662; EC 2.7.11.13]
  PRKCG (119249714): protein kinase C gamma type [K19663; EC 2.7.11.13]
  DUSP1 (119235228): dual specificity protein phosphatase 1 [K21278; EC 3.1.3.16, 3.1.3.48]
